Pathway: Cysteine and methionine metabolism - Moorella thermoacetica ATCC 39073
KEGG pathway mta00270
Organism: Moorella thermoacetica ATCC 39073 (Prokaryotes > Bacteria > Clostridia > Neomoorella)
Derived from the reference map by orthology, which does not show that the pathway is active here.
Class: Metabolism > Amino acid metabolism

Cysteine and methionine are sulfur-containing amino acids. Cysteine is synthesized from serine through different pathways in different organism groups. In bacteria and plants, cysteine is converted from serine (via acetylserine) by transfer of hydrogen sulfide. In animals, methionine-derived homocysteine is used as sulfur source and its condensation product with serine (cystathionine) is converted to cysteine. Cysteine is metabolized to pyruvate in multiple routes. Methionine is an essential amino acid, which animals cannot synthesize. In bacteria and plants, methionine is synthesized from aspartate. S-Adenosylmethionine (SAM), synthesized from methionine and ATP, is a methyl group donor in many important transfer reactions including DNA methylation for regulation of gene expression. SAM may also be used to regenerate methionine in the methionine salvage pathway.

Methionine biosynthesis, aspartate => homoserine => methionine (module M00017, complete in this genome)
1. L-Aspartate => 4-Phospho-L-aspartate. ATP + L-Aspartate <=> ADP + 4-Phospho-L-aspartate (R00480, EC 2.7.2.4). Catalysed by aspartate kinase: Moth_1067, Moth_1304.
2. 4-Phospho-L-aspartate => L-Aspartate 4-semialdehyde. L-Aspartate 4-semialdehyde + Orthophosphate + NADP+ <=> 4-Phospho-L-aspartate + NADPH + H+ (R02291, EC 1.2.1.11). Catalysed by aspartate-semialdehyde dehydrogenase: Moth_1066.
3. L-Aspartate 4-semialdehyde <=> L-Homoserine. L-Homoserine + NAD+ <=> L-Aspartate 4-semialdehyde + NADH + H+ (R01773, EC 1.1.1.3). Catalysed by homoserine dehydrogenase: Moth_1307. Alternatively: L-Homoserine + NADP+ <=> L-Aspartate 4-semialdehyde + NADPH + H+ (R01775, EC 1.1.1.3). Catalysed by homoserine dehydrogenase: Moth_1307.
4. L-Homoserine <=> O-Succinyl-L-homoserine. Succinyl-CoA + L-Homoserine <=> CoA + O-Succinyl-L-homoserine (R01777, EC 2.3.1.46). Catalysed by homoserine O-acetyltransferase/O-succinyltransferase: Moth_1308.
5. O-Succinyl-L-homoserine => L-Cystathionine. O-Succinyl-L-homoserine + L-Cysteine <=> L-Cystathionine + Succinate (R03260, EC 2.5.1.48). Catalysed by cystathionine gamma-synthase: Moth_1989.
6. From the product of step 3: L-Homoserine => O-Phospho-L-homoserine. ATP + L-Homoserine <=> ADP + O-Phospho-L-homoserine (R01771, EC 2.7.1.39). Catalysed by homoserine kinase: Moth_1305.
7. O-Phospho-L-homoserine => L-Cystathionine. Reaction R13363. No gene is listed for this step.
8. L-Cystathionine => L-Homocysteine. L-Cystathionine + H2O <=> L-Homocysteine + Ammonia + Pyruvate (R01286, EC 4.4.1.13). Catalysed by cysteine-S-conjugate beta-lyase: Moth_1990.
9. L-Homocysteine => L-Methionine. 5-Methyltetrahydrofolate + L-Homocysteine <=> Tetrahydrofolate + L-Methionine (R00946, EC 2.1.1.13). Catalysed by 5-methyltetrahydrofolate--homocysteine methyltransferase: Moth_1207, Moth_2115.

Cysteine biosynthesis, serine => cysteine (module M00021, complete in this genome)
1. L-Serine <=> O-Acetyl-L-serine. L-Serine + Acetyl-CoA <=> O-Acetyl-L-serine + CoA (R00586, EC 2.3.1.30). Catalysed by serine O-acetyltransferase: Moth_2485.
2. O-Acetyl-L-serine + Hydrogen sulfide => L-Cysteine. O-Acetyl-L-serine + Hydrogen sulfide <=> L-Cysteine + Acetate (R00897, EC 2.5.1.47). Catalysed by cysteine synthase: Moth_1706, Moth_1971.

Methionine degradation (module M00035, partly present)
1. L-Methionine => S-Adenosyl-L-methionine. Orthophosphate + Diphosphate + S-Adenosyl-L-methionine <=> ATP + L-Methionine + H2O (R00177, EC 2.5.1.6). Catalysed by S-adenosylmethionine synthetase: Moth_0894.
2. S-Adenosyl-L-methionine => S-Adenosyl-L-homocysteine. Reaction R04858. No gene is listed for this step.
3. S-Adenosyl-L-homocysteine => L-Homocysteine. S-Adenosyl-L-homocysteine + H2O <=> Adenosine + L-Homocysteine (R00192, EC 3.13.2.1). Catalysed by adenosylhomocysteinase: Moth_0706.
4. L-Serine + L-Homocysteine => L-Cystathionine. Reaction R01290. No gene is listed for this step.

Further reactions
* S-Adenosyl-L-methionine => S-Adenosylmethioninamine. S-Adenosyl-L-methionine + H+ <=> S-Adenosylmethioninamine + CO2 (R00178, EC 4.1.1.50). Catalysed by S-adenosylmethionine decarboxylase: Moth_1282.
* S-Adenosylmethioninamine => 5'-Methylthioadenosine. S-Adenosylmethioninamine + Putrescine <=> 5'-Methylthioadenosine + Spermidine (R01920, EC 2.5.1.16). Catalysed by spermidine synthase: Moth_1816.
* 5'-Methylthioadenosine => S-Methyl-5-thio-D-ribose 1-phosphate. 5'-Methylthioadenosine + Orthophosphate <=> Adenine + S-Methyl-5-thio-D-ribose 1-phosphate (R01402, EC 2.4.2.28). Catalysed by purine-nucleoside/S-methyl-5'-thioadenosine phosphorylase / adenosine deaminase: Moth_0856.
* S-Methyl-5-thio-D-ribose 1-phosphate <=> S-Methyl-5-thio-D-ribulose 1-phosphate (R04420, EC 5.3.1.23). Catalysed by methylthioribose-1-phosphate isomerase: Moth_0703.
* Methanethiol => L-Methionine. O-Acetyl-L-homoserine + Methanethiol <=> L-Methionine + Acetate (R00651, EC 2.5.1.49). Catalysed by O-acetylhomoserine (thiol)-lyase: Moth_1309.
* 5'-Methylthioadenosine => 5'-S-Methyl-5'-thioinosine. 5'-Methylthioadenosine + H2O <=> 5'-S-Methyl-5'-thioinosine + Ammonia (R09660, EC 3.5.4.31). Catalysed by 5-methylthioadenosine/S-adenosylhomocysteine deaminase: Moth_0963, Moth_1224.
* 5'-S-Methyl-5'-thioinosine => S-Methyl-5-thio-D-ribose 1-phosphate. 5'-S-Methyl-5'-thioinosine + Orthophosphate <=> Hypoxanthine + S-Methyl-5-thio-D-ribose 1-phosphate (R09668, EC 2.4.2.44). Catalysed by 5'-methylthioinosine phosphorylase: Moth_0705.
* S-Inosyl-L-homocysteine => S-Adenosyl-L-homocysteine. S-Adenosyl-L-homocysteine + H2O <=> S-Inosyl-L-homocysteine + Ammonia (R00193, EC 3.5.4.28). Catalysed by 5-methylthioadenosine/S-adenosylhomocysteine deaminase: Moth_0963, Moth_1224.
* L-Homoserine => O-Acetyl-L-homoserine. Acetyl-CoA + L-Homoserine <=> CoA + O-Acetyl-L-homoserine (R01776, EC 2.3.1.31). Catalysed by homoserine O-acetyltransferase/O-succinyltransferase: Moth_1308.
* O-Acetyl-L-homoserine => L-Homocysteine. O-Acetyl-L-homoserine + Hydrogen sulfide <=> L-Homocysteine + Acetate (R01287, EC 2.5.1.49). Catalysed by O-acetylhomoserine (thiol)-lyase: Moth_1309.
* O-Acetyl-L-homoserine => L-Homocysteine. O-Acetyl-L-homoserine + Thiosulfate + Thioredoxin + H+ <=> L-Homocysteine + Sulfite + Thioredoxin disulfide + Acetate (R02026). Catalysed by cystathionine gamma-synthase: Moth_1989; O-acetylhomoserine (thiol)-lyase: Moth_1309.
* O-Acetyl-L-homoserine => L-Cystathionine. O-Acetyl-L-homoserine + L-Cysteine <=> L-Cystathionine + Acetate (R03217, EC 2.5.1.48). Catalysed by cystathionine gamma-synthase: Moth_1989.
* O-Succinyl-L-homoserine => 2-Oxobutanoate. O-Succinyl-L-homoserine + H2O <=> 2-Oxobutanoate + Succinate + Ammonia (R00999, EC 2.5.1.48). Catalysed by cystathionine gamma-synthase: Moth_1989.
* 2-Oxobutanoate <=> (S)-2-Aminobutanoate. (S)-2-Aminobutanoate + 2-Oxoglutarate <=> 2-Oxobutanoate + L-Glutamate (R10991, EC 2.6.1.42). Catalysed by branched-chain amino acid aminotransferase: Moth_2260.
* O-Succinyl-L-homoserine => L-Homocysteine. O-Succinyl-L-homoserine + Hydrogen sulfide <=> L-Homocysteine + Succinate (R01288, EC 2.5.1.48). Catalysed by cystathionine gamma-synthase: Moth_1989.
* L-Cysteine <=> Pyruvate. L-Cysteine + H2O <=> Hydrogen sulfide + Pyruvate + Ammonia (R00782, EC 4.4.1.13). Catalysed by cysteine-S-conjugate beta-lyase: Moth_1990.
* 3-Sulfino-L-alanine => 3-Sulfinylpyruvate. 3-Sulfino-L-alanine + 2-Oxoglutarate <=> 3-Sulfinylpyruvate + L-Glutamate (R02619, EC 2.6.1.1). Catalysed by aspartate aminotransferase: Moth_1490.
* Mercaptopyruvate => 3-Mercaptolactate. 3-Mercaptolactate + NAD+ <=> Mercaptopyruvate + NADH + H+ (R03104, EC 1.1.1.27). Catalysed by L-lactate dehydrogenase: Moth_1826.
* L-Cysteine <=> Mercaptopyruvate. L-Cysteine + 2-Oxoglutarate <=> Mercaptopyruvate + Glutamate (R00896, EC 2.6.1.1). Catalysed by aspartate aminotransferase: Moth_1490.
* L-Cysteate <=> 3-Sulfopyruvate. L-Cysteate + 2-Oxoglutarate <=> 3-Sulfopyruvate + L-Glutamate (R02433, EC 2.6.1.1). Catalysed by aspartate aminotransferase: Moth_1490.
* L-Cystine => Thiocysteine. L-Cystine + H2O <=> Pyruvate + Ammonia + Thiocysteine (R02408, EC 4.4.1.13). Catalysed by cysteine-S-conjugate beta-lyase: Moth_1990.
* L-Serine => Dehydroalanine. L-Serine <=> Dehydroalanine + H2O (R00590, EC 4.3.1.17). Catalysed by L-serine dehydratase: Moth_1946, Moth_1947.
* 3-Phosphonooxypyruvate <=> 3-Phospho-D-glycerate. 3-Phospho-D-glycerate + NAD+ <=> 3-Phosphonooxypyruvate + NADH + H+ (R01513, EC 1.1.1.95). Catalysed by D-3-phosphoglycerate dehydrogenase / 2-oxoglutarate reductase: Moth_0020.
* O-Phospho-L-serine => L-Cysteine. O-Phospho-L-serine + Hydrogen sulfide <=> L-Cysteine + Orthophosphate (R07274, EC 2.5.1.47). Catalysed by cysteine synthase: Moth_1706, Moth_1971.

Modules complete in this genome
* Cysteine biosynthesis, serine => cysteine (M00021)
* Methionine biosynthesis, aspartate => homoserine => methionine (M00017)
